beta-Lactam resistance - Candidatus Bipolaricaulis anaerobius
KEGG pathway bana01501
Organism: Candidatus Bipolaricaulis anaerobius (Prokaryotes > Bacteria > Bacteria incertae sedis > Bipolaricaulis)
Derived from the reference map by orthology, which does not show that the pathway is active here.
Class: Human Diseases > Drug resistance: antimicrobial

Interactions and regulation (reference wiring, genes placed by orthology):
Key: -> activation, -| inhibition, => induced expression, =| repressed expression, --- binding, -+- dissociation, ..> indirect effect, -/- lost interaction, ... state change.
beta-Lactam antibiotics -| FtsI
beta-Lactam antibiotics -> oppB/oppC/BARAN1_0455 [oppA] (indirect effect)

Genes:
BARAN1_0455: putative Periplasmic oligopeptide-binding protein oppA [K15580]
oppB (BARAN1_0453): oligopeptide transporter subunit; membrane component of ABC superfamily [K15581]
oppC (BARAN1_0454): oligopeptide transporter subunit; membrane component of ABC superfamily (permease) [K15582]
FtsI (BARAN1_0861): Cell division protein FtsI/penicillin-binding protein 2 [K03587; EC 3.4.16.4]
